MapMan bin: Protein modification > phosphorylation > protein serine/threonine phosphatase superfamily > PPM/PP2C Mn/Mg-dependent phosphatase families > clade I phosphatase
Species: Panicum hallii
Database: MapMan bin assignment (PLAZA 5.0)
Identifier: 18.4.25.2.9
Parent bin: Protein modification > phosphorylation > protein serine/threonine phosphatase superfamily > PPM/PP2C Mn/Mg-dependent phosphatase families

Genes assigned to this bin (3):
- Pahal.1G061300
- Pahal.2G364100
- Pahal.4G064000
